Organism: Rarobacter faecitabidus. Proteins placed by automatic annotation (unreviewed entries).

Member: apolipoprotein N-acyltransferase (EC 2.3.1.269). Genes: lnt (FB461_0908, A0A542ZVY0)
  N-terminal S-1,2-diacyl-sn-glyceryl-L-cysteinyl-[lipoprotein] + a glycerophospholipid = N-acyl-S-1,2-diacyl-sn-glyceryl-L-cysteinyl-[lipoprotein] + a 2-acyl-sn-glycero-3-phospholipid + H(+) [RHEA:48228]

Pathway: lipoprotein biosynthesis (N-acyl transfer) (protein modification) in Rarobacter faecitabidus.
